GMP biosynthesis in Acetobacterium woodii DSM 1030

Class: Purine metabolism. Proteins placed by automatic annotation (unreviewed entries).

Sub-pathway: GMP from XMP (L-Gln route)
Step 1 of 1: GMP synthase (glutamine-hydrolyzing) (EC 6.3.5.2). Genes: guaA2 (Awo_c29580, H6LHI2)
  XMP + L-glutamine + ATP + H2O = GMP + L-glutamate + AMP + diphosphate + 2 H(+) [RHEA:11680]
